2763658.3 (emmamglass/ProbioticsAndWomensHealth): Lysine biosynthesis
Organism: Ligaoa zhengdingensis
13 reactions and 19 genes.
The model file names no subsystems; reactions are grouped by the subsystem or pathway that their identifiers have in BiGG, VMH, KEGG or MetaCyc, so a group may be only a fragment of its pathway.
Gene identifiers with a prefix, such as caci:CLOAM0729, appear to be sequence matches in KEGG and can belong to other species.

- L-2-Aminoadipate + 2-Oxoglutarate ⇌ 2-Oxoadipate + L-Glutamate in the cytosol. 2-Aminoadipic Aminotransferase (EC 2.6.1.39), encoded by caci:CLOAM0729 or ctm:Cabther_A1999 or mas:Mahau_2250 or rch:RUM_10060.
- N-acetyl-LL-2,6-diaminopimelate + 2-Oxoglutarate ⇌ L-2-Acetamido-6-oxopimelate + L-Glutamate in the cytosol. Acetyl-L,L-diaminopimelate aminotransferase (EC 2.6.1.-), encoded by bcoh:BC6307_09495.
- N-Succinyl-L-2,6-diaminopimelate + 2-Oxoglutarate ⇌ N-Succinyl-L-2-amino-6-oxopimelate + L-Glutamate in the cytosol. N-Succinyl-L-2,6-Diaminoheptanedioate:2-Oxoglutarate Amino-Transferase (EC 2.6.1.17), encoded by fcl:A4G17_01005.
- H2O + Acetyl-CoA + tetrahydrodipicolinate ⇌ L-2-Acetamido-6-oxopimelate + CoA in the cytosol. Acetyl-CoA:L-2,3,4,5-tetrahydrodipicolinate N2-acetyltransferase (EC 2.3.1.89), no gene assigned.
- N-acetyl-LL-2,6-diaminopimelate + H2O ⇌ LL-2,6-Diaminopimelate + Acetate in the cytosol. N6-Acetyl-LL-2,6-diaminoheptanedioate amidohydrolase (EC 3.5.1.47), no gene assigned.
- 2-Oxoglutarate + LL-2,6-Diaminopimelate → L-Glutamate + tetrahydrodipicolinate + H2O + H+ in the cytosol. Ll-Dap Aminotransferase (EC 2.6.1.83), encoded by pfac:PFJ30894_02357.
- NAD + tetrahydrodipicolinate ⇌ Dihydrodipicolinate + NADH + H+ in the cytosol. (S)-2,3,4,5-tetrahydropyridine-2,6-dicarboxylate:NAD(P)+ oxidoreductase (EC 1.3.1.26), encoded by rch:RUM_20400.
- NADP + tetrahydrodipicolinate ⇌ NADPH + H+ + Dihydrodipicolinate in the cytosol. (S)-2,3,4,5-tetrahydropyridine-2,6-dicarboxylate:NAD(P)+ oxidoreductase (EC 1.3.1.26), encoded by rch:RUM_20400.
- LL-2,6-Diaminopimelate ⇌ meso-2,6-Diaminopimelate in the cytosol. DAPE (EC 5.1.1.7), encoded by ruk:A4V00_15110.
- ATP + meso-2,6-Diaminopimelate + UDP-N-acetylmuramoyl-L-alanyl-D-glutamate → UDP-N-acetylmuramoyl-L-alanyl-D-gamma-glutamyl-meso-2-6-diaminopimelate + ADP + Phosphate + H+ in the cytosol. Udp-N-Acetylmuramoyl-L-Alanyl-D-Glutamate:(L)-Meso-2,6-Diaminoheptanedioate Gamma-Ligase (Adp-Forming) (EC 6.3.2.13), encoded by eha:Ethha_2055 or amt:Amet_1618.
- ATP + Ala-Ala + UDP-N-acetylmuramoyl-L-alanyl-D-gamma-glutamyl-meso-2-6-diaminopimelate ⇌ ADP + Phosphate + H+ + UDP-N-acetylmuramoyl-L-alanyl-D-glutamyl-6-carboxy-L-lysyl-D-alanyl- D-alanine in the cytosol. UDP-N-acetylmuramoyl-L-alanyl-D-glutamyl-meso-2,6-diaminopimeloyl-D-alanyl-D-alanine synthetase (EC 6.3.2.10, 6.3.2.15), encoded by halk:CUU95_12670 or thu:AC731_011185 or eha:Ethha_2054 or hmo:HM1_1592.
- H2O + NADP + meso-2,6-Diaminopimelate ⇌ L-2-Amino-6-oxopimelate + NADPH + NH3 + H+ in the cytosol. meso-2,6-diaminoheptanedioate:NADP+ oxidoreductase (deaminating) (EC 1.4.1.16), encoded by pary:A4V02_06740 or prj:NCTC6933_03031.
- H+ + meso-2,6-Diaminopimelate → L-Lysine + CO2 in the cytosol. DAP-decarboxylase (EC 4.1.1.20), encoded by eha:Ethha_0444 or caer:CSV91_01285.